# Biosynthesis of various plant secondary metabolites - Klebsiella aerogenes KCTC 2190
KEGG pathway eae00999
Organism: Klebsiella aerogenes KCTC 2190 (Prokaryotes > Bacteria > Enterobacteria > Klebsiella)
The steps and any description are KEGG's general ones. This genome's genes are matched to them by orthology.
Class: Metabolism > Biosynthesis of other secondary metabolites

Reactions:
* L-Methionine => S-Adenosyl-L-methionine. Orthophosphate + Diphosphate + S-Adenosyl-L-methionine <=> ATP + L-Methionine + H2O (R00177, EC 2.5.1.6). Catalysed by S-adenosylmethionine synthetase: EAE_03090.
* cis-beta-D-Glucosyl-2-hydroxycinnamate => cis-2-Hydroxycinnamate. cis-beta-D-Glucosyl-2-hydroxycinnamate + H2O <=> cis-2-Hydroxycinnamate + D-Glucose (R04998, EC 3.2.1.21). Catalysed by beta-glucosidase: EAE_21380, EAE_23815.
* 3-Dehydroshikimate => 3,5-Dehydroshikimate. 3-Dehydroshikimate + NADP+ <=> 3,5-Dehydroshikimate + NADPH + H+ (R12885, EC 1.1.1.25). Catalysed by shikimate dehydrogenase: aroE (EAE_04760).
